Efferocytosis - Alligator mississippiensis (American alligator)
KEGG pathway amj04148
Organism: Alligator mississippiensis (American alligator) (Eukaryotes > Animals > Reptiles > Crocodylia)
Projected from a reference pathway through KEGG orthologs, so not all of it need apply to this organism.
Class: Cellular Processes > Transport and catabolism

[Interactions and regulation (reference wiring, genes placed by orthology)]
  CASP3 activates XKR9 group (XKR9, XKR7, XKR6, XKR4).
  CASP3 inhibits ATP8A2 group (ATP8A2, ATP8A1, ATP11B, ATP11A, ATP11C).
  XKR9 group binds BSG.
  XKR9 group changes state to Phosphatidylserine.
  Phosphatidylserine binds MFGE8, GAS6, PROS1, ADGRB1, TIMD4 and STAB1/STAB2.
  MFGE8 binds ITGAV.
  ITGAV binds ITGB3/ITGB5.
  ITGB3/ITGB5 binds PTK2.
  PTK2 phosphorylates BCAR1.
  BCAR1 binds CRKL/CRK.
  CRKL/CRK activates DOCK1 by binding.
  DOCK1 activates RAC1.
  RAC1 activates ABCA7/ABCA1.
  GAS6 binds MERTK, AXL and TYRO3.
  MERTK indirectly activates MAPK1/106737342 [ERK]/109282845 [ERK].
  MAPK1/106737342 [ERK]/109282845 [ERK] indirectly induces expression of PTGS2 and ATP2A1/ATP2A3/ATP2A2.
  PTGS2 indirectly activates Prostaglandin E2.
  Prostaglandin E2 activates PTGER2/PTGER4.
  PTGER2/PTGER4 indirectly activates CREB1.
  CREB1 induces expression of TGFB1.
  ATP2A1/ATP2A3/ATP2A2 indirectly inhibits CAMK2G group (CAMK2G, CAMK2B, CAMK2D, CAMK2A).
  CAMK2G group phosphorylates MAPK14 group (MAPK14, MAPK11, MAPK12, MAPK13).
  MAPK14 group phosphorylates MAPKAPK2.
  MAPKAPK2 changes state to ALOX5 (phosphorylation).
  AXL binds ELMO1.
  ELMO1 binds DOCK1.
  TYRO3 binds ELMO1.
  PROS1 binds MERTK and TYRO3.
  ADGRB1 binds ELMO1.
  TIMD4 activates RAC1.
  STAB1/STAB2 binds GULP1.
  GULP1 activates RAC1.
  ATP8A2 group binds CDC50B/CDC50A/109280405 [TMEM30].
  ATP8A2 group changes state to Phosphatidylserine.
  ATP binds P2RY2/P2RY6/P2RY12.
  UTP binds P2RY2/P2RY6/P2RY12.
  Sphingosine 1-phosphate binds S1PR1.
  S1PR1 activates NFATC2 group (NFATC2, NFATC1, NFATC3, NFATC4).
  NFATC2 group induces expression of HIF1A/ARNT.
  HIF1A/ARNT induces expression of EPO.
  EPO binds EPOR.
  EPOR activates JAK2.
  JAK2 phosphorylates MAPK1/106737342 [ERK]/109282845 [ERK].
  MAPK1/106737342 [ERK]/109282845 [ERK] activates CEBPB.
  CEBPB induces expression of PPARG.
  PPARG binds RXRA.
  PPARG induces expression of MERTK, GAS6, MFGE8 and CD36.
  CX3CL1 binds CX3CR1.
  CX3CR1 indirectly induces expression of MERTK.
  THBS1 binds CD36.
  CD36 indirectly activates MAP2K1/MAP2K2.
  MAP2K1/MAP2K2 phosphorylates MAPK1/106737342 [ERK]/109282845 [ERK].
  ANO6 group (ANO6, ANO3, ANO4, ANO5, ANO7L1, ANO7, ANO9) changes state to Phosphatidylserine.
  CALR3/CALR binds LRP1.
  LRP1 binds GULP1.
  CD47 binds SIRPA/102563377 [SIRPA_B1_G]/106737372 [SIRPA_B1_G].
  SIRPA/102563377 [SIRPA_B1_G]/106737372 [SIRPA_B1_G] activates PTPN6, PTPN11/102562607 [PTPN11] and PECAM1.
  PECAM1 activates PTPN6.
  PECAM1 binds PECAM1.
  ADAM17 group (ADAM17, ADAM10, ADAM9, 102562482 [ADAM10]) inhibits MERTK.
  MEGF10/MEGF11 binds GULP1.
  SCARF1 binds GULP1.
  RAB5A/RAB5B/RAB5C binds TGFBRAP1 group (TGFBRAP1, VPS8, VPS11, VPS16, VPS18, VPS33A).
  S-Adenosyl-L-methionine activates DNMT3A.
  DNMT3A indirectly inhibits DUSP4 group (DUSP4, DUSP7, DUSP16, DUSP8, DUSP5).
  DUSP4 group inhibits MAPK1/106737342 [ERK]/109282845 [ERK].
  NAD+ activates SIRT1.
  SIRT1 activates PBX1.
  PBX1 induces expression of IL10.
  SLC66A1/SLC66A1L changes state to L-Arginine.
  VPS11 group (VPS11, VPS16, VPS18, VPS33A, VPS39, VPS41) binds RAB7A/RAB7B.
  LIPA group (LIPA, 102560092 [LIPA], 102560328 [LIPA], 102565327 [LIPA], 102565563 [LIPA], 102576001 [LIPA], 102576768 [LIPA]) activates NR1H3/NR1H2 and PPARD/PPARG.
  NR1H3/NR1H2 induces expression of ABCA7/ABCA1 and TGFB1.
  PLA2G15 activates PPARD/PPARG.

[Genes]
  UQCRFS1 (102566104): ubiquinol-cytochrome c reductase iron-sulfur subunit [K00411; EC 7.1.1.8]
  ALOX5 (102568608): arachidonate 5-lipoxygenase [K00461; EC 1.13.11.34]
  102560092: lysosomal acid lipase/cholesteryl ester hydrolase [K01052; EC 3.1.1.13]
  102560328: lysosomal acid lipase/cholesteryl ester hydrolase [K01052; EC 3.1.1.13]
  LIPA (102562113): lipase A, lysosomal acid type [K01052; EC 3.1.1.13]
  102565327: lysosomal acid lipase/cholesteryl ester hydrolase [K01052; EC 3.1.1.13]
  102565563: lysosomal acid lipase/cholesteryl ester hydrolase [K01052; EC 3.1.1.13]
  102576001: lysosomal acid lipase/cholesteryl ester hydrolase-like [K01052; EC 3.1.1.13]
  102576768: lysosomal acid lipase/cholesteryl ester hydrolase-like [K01052; EC 3.1.1.13]
  CASP1 (102575910): caspase-1 [K01370; EC 3.4.22.36]
  ARG1 (102569839): arginase 1 [K01476; EC 3.5.3.1]
  ARG2 (102570250): arginase 2 [K01476; EC 3.5.3.1]
  ODC1 (102561202): ornithine decarboxylase [K01581; EC 4.1.1.17]
  CASP3 (102572621): caspase 3 [K02187; EC 3.4.22.56]
  PANX1 (102567685): pannexin 1 [K03443]
  PROS1 (102559751): protein S [K03908]
  CX3CR1 (102576211): C-X3-C motif chemokine receptor 1 [K04192]
  PTGER2 (102570254): prostaglandin E receptor 2 [K04259]
  PTGER4 (102569902): prostaglandin E receptor 4 [K04261]
  P2RY2 (102572862): P2Y purinoceptor 2 [K04269]
  P2RY6 (102558858): P2Y purinoceptor 6 [K04272]
  S1PR1 (102572888): sphingosine-1-phosphate receptor 1 [K04288]
  P2RY12 (106737330): P2Y purinoceptor 12 [K04298]
  MAP2K1 (102563228): mitogen-activated protein kinase kinase 1 [K04368; EC 2.7.12.2]
  MAP2K2 (106736997): mitogen-activated protein kinase kinase 2 [K04369; EC 2.7.12.2]
  MAPK1 (102561718): mitogen-activated protein kinase 1 [K04371; EC 2.7.11.24]
  106737342: mitogen-activated protein kinase 3 [K04371; EC 2.7.11.24]
  109282845: mitogen-activated protein kinase 3-like [K04371; EC 2.7.11.24]
  RAC1 (102576455): ras-related C3 botulinum toxin substrate 1 (rho family, small GTP binding protein Rac1) [K04392]
  CASP7 (102566884): caspase 7 [K04397; EC 3.4.22.60]
  CASP14 (102576234): caspase 7 [K04397; EC 3.4.22.60]
  CRKL (102557881): CRK like proto-oncogene, adaptor protein [K04438]
  CRK (102559298): CRK proto-oncogene, adaptor protein [K04438]
  MAPK14 (102565670): mitogen-activated protein kinase 14 [K04441; EC 2.7.11.24]
  MAPK11 (102571177): mitogen-activated protein kinase 11 [K04441; EC 2.7.11.24]
  MAPK12 (102571419): mitogen-activated protein kinase 12 [K04441; EC 2.7.11.24]
  MAPK13 (106736779): mitogen-activated protein kinase 13 [K04441; EC 2.7.11.24]
  MAPKAPK2 (102563674): mitogen-activated protein kinase-activated protein kinase 2 [K04443; EC 2.7.11.1]
  NFATC1 (102559296): nuclear factor of activated T-cells 1 [K04446]
  JAK2 (102569112): Janus kinase 2 [K04447; EC 2.7.10.2]
  DUSP4 (102560060): dual specificity phosphatase 4 [K04459; EC 3.1.3.16, 3.1.3.48]
  DUSP7 (102565247): dual specificity phosphatase 7 [K04459; EC 3.1.3.16, 3.1.3.48]
  DUSP16 (102566065): dual specificity phosphatase 16 [K04459; EC 3.1.3.16, 3.1.3.48]
  DUSP8 (102568234): dual specificity phosphatase 8 [K04459; EC 3.1.3.16, 3.1.3.48]
  DUSP5 (102574381): dual specificity phosphatase 5 [K04459; EC 3.1.3.16, 3.1.3.48]
  PPARD (106737250): peroxisome proliferator activated receptor delta [K04504]
  CAMK2G (102562159): calcium/calmodulin dependent protein kinase II gamma [K04515; EC 2.7.11.17]
  CAMK2B (102564631): calcium/calmodulin-dependent protein kinase type II subunit beta [K04515; EC 2.7.11.17]
  CAMK2D (102570318): calcium/calmodulin dependent protein kinase II delta [K04515; EC 2.7.11.17]
  CAMK2A (106736808): calcium/calmodulin dependent protein kinase II alpha [K04515; EC 2.7.11.17]
  LRP1 (102573334): low-density lipoprotein receptor-related protein 1 [K04550]
  ADGRB1 (102563445): adhesion G protein-coupled receptor B1 [K04596]
  SPHK1 (102558563): sphingosine kinase 1 [K04718; EC 2.7.1.91]
  SPHK2 (102566845): sphingosine kinase 2 [K04718; EC 2.7.1.91]
  EPOR (102559844): erythropoietin receptor [K05079]
  AXL (102567758): AXL receptor tyrosine kinase [K05115; EC 2.7.10.1]
  TYRO3 (102559067): TYRO3 protein tyrosine kinase 3 [K05116; EC 2.7.10.1]
  MERTK (102560289): c-mer proto-oncogene tyrosine kinase [K05117; EC 2.7.10.1]
  EPO (106738663): erythropoietin [K05437]
  IL10 (102569168): interleukin 10 [K05443]
  GAS6 (102559959): growth arrest specific 6 [K05464]
  CX3CL1 (102564956): C-X3-C motif chemokine ligand 1 [K05508]
  ABCA7 (102571038): ATP-binding cassette, subfamily A (ABC1), member 1 [K05641]
  ABCA1 (102572232): ATP-binding cassette, subfamily A (ABC1), member 1 [K05641]
  PTPN6 (106737112): protein tyrosine phosphatase, non-receptor type 6 [K05697; EC 3.1.3.48]
  PTK2 (106736955): protein tyrosine kinase 2 [K05725; EC 2.7.10.2]
  BCAR1 (102565268): BCAR1, Cas family scaffolding protein [K05726]
  ATP2A1 (102563371): ATPase sarcoplasmic/endoplasmic reticulum Ca2+ transporting 1 [K05853; EC 7.2.2.10]
  ATP2A3 (102563916): ATPase sarcoplasmic/endoplasmic reticulum Ca2+ transporting 3 [K05853; EC 7.2.2.10]
  ATP2A2 (106736928): ATPase sarcoplasmic/endoplasmic reticulum Ca2+ transporting 2 [K05853; EC 7.2.2.10]
  CREB1 (102564978): cAMP responsive element binding protein 1 [K05870]
  ADAM17 (102560812): ADAM metallopeptidase domain 17 [K06059; EC 3.4.24.86]
  PLA2G15 (102559717): phospholipase A2 group XV [K06129; EC 3.1.1.5]
  CD36 (102566038): CD36 molecule [K06259]
  CD47 (102574294): CD47 molecule [K06266]
  PECAM1 (102567864): platelet and endothelial cell adhesion molecule 1 [K06471]
  ITGAV (102569658): integrin subunit alpha V [K06487]
  ITGB3 (102570288): integrin subunit beta 3 [K06493]
  BSG (102573356): basigin (Ok blood group) [K06535]
  102563377: signal-regulatory protein beta-1 [K06551]
  SIRPA (102564144): tyrosine-protein phosphatase non-receptor type substrate 1 [K06551]
  106737372: signal-regulatory protein gamma [K06551]
  ITGB5 (102563470): integrin subunit beta 5 [K06588]
  102562482: disintegrin and metalloproteinase domain-containing protein 10 [K06704; EC 3.4.24.81]
  ADAM10 (102563250): ADAM metallopeptidase domain 10 [K06704; EC 3.4.24.81]
  ADAM9 (106736970): disintegrin and metalloproteinase domain-containing protein 9 [K06834; EC 3.4.24.-]
  102562607: tyrosine-protein phosphatase non-receptor type 11 [K07293; EC 3.1.3.48]
  PTPN11 (102570430): protein tyrosine phosphatase, non-receptor type 11 [K07293; EC 3.1.3.48]
  SLC2A1 (102569733): MFS transporter, SP family, solute carrier family 2 (facilitated glucose transporter), member 1 [K07299]
  RAB14 (102576300): RAB14, member RAS oncogene family [K07881]
  RAB5A (102571945): RAB5A, member RAS oncogene family [K07887]
  RAB5B (102570492): RAB5B, member RAS oncogene family [K07888]
  RAB5C (102574972): RAB5C, member RAS oncogene family [K07889]
  RAB7A (102558310): RAB7A, member RAS oncogene family [K07897; EC 3.6.5.2]
  RAB7B (102565130): RAB7B, member RAS oncogene family [K07898]
  RAB17 (102573912): RAB17, member RAS oncogene family [K07909]
  CALR3 (102561216): calreticulin [K08057]
  CALR (102571239): calreticulin [K08057]
  SLC16A1 (102564416): solute carrier family 16 member 1 [K08179]
  HIF1A (106736850): hypoxia inducible factor 1 alpha subunit [K08268]
  GPR132 (102558268): G protein-coupled receptor 132 [K08426]
  106737415: G protein-coupled receptor 132 [K08426]
  RXRA (102567277): retinoid X receptor alpha [K08524]
  PPARG (102575176): peroxisome proliferator activated receptor gamma [K08530]
  NR1H2 (102558892): nuclear receptor subfamily 1 group H member 2 [K08535]
  NR1H3 (102570390): nuclear receptor subfamily 1 group H member 3 [K08536]
  CPT1C (102570199): carnitine palmitoyltransferase 1C [K08765; EC 2.3.1.21]
  CPT1A (102572778): carnitine palmitoyltransferase 1A [K08765; EC 2.3.1.21]
  ARNT (102575411): aryl hydrocarbon receptor nuclear translocator [K09097]
  PBX1 (106737223): PBX homeobox 1 [K09355]
  CEBPB (102565052): CCAAT/enhancer binding protein beta [K10048]
  CH25H (102561874): cholesterol 25-hydroxylase [K10223; EC 1.14.99.38]
  SIRT1 (102561292): sirtuin 1 [K11411; EC 2.3.1.286]
  PTGS2 (106736995): prostaglandin-endoperoxide synthase 2 [K11987; EC 1.14.99.1]
  ELMO1 (106737051): engulfment and cell motility protein 1 [K12366]
  SGK1 (102576261): serum/glucocorticoid regulated kinase 1 [K13302; EC 2.7.11.1]
  TGFB1 (102567067): transforming growth factor beta 1 [K13375]
  DOCK1 (102571995): dedicator of cytokinesis 1 [K13708]
  ATP8A2 (102565160): phospholipid-transporting ATPase [K14802; EC 7.6.2.1]
  ATP8A1 (102571061): phospholipid-transporting ATPase [K14802; EC 7.6.2.1]
  THBS1 (102568233): thrombospondin 1 [K16857]
  MFGE8 (102576060): milk fat globule-EGF factor 8 protein [K17253]
  NFATC2 (102565601): nuclear factor of activated T-cells 2 [K17332]
  NFATC3 (102558779): nuclear factor of activated T-cells 3 [K17333]
  NFATC4 (102568643): nuclear factor of activated T-cells 4 [K17334]
  DNMT3A (102561346): DNA methyltransferase 3 alpha [K17398; EC 2.1.1.37]
  STAB2 (106736777): stabilin 2 [K19013]
  STAB1 (102567744): stabilin 1 [K19020]
  ANO5 (102558032): anoctamin-5 [K19480]
  ANO3 (102567272): anoctamin-3 [K19498]
  ANO4 (106737471): anoctamin-4 [K19499]
  ANO6 (106736768): anoctamin-6 [K19500]
  ANO7L1 (102559503): anoctamin-7 [K19501]
  ANO7 (106736968): anoctamin-7 [K19501]
  ANO9 (102569732): anoctamin-9 [K19503]
  CPT1B (102571274): carnitine O-palmitoyltransferase 1, muscle isoform [K19523; EC 2.3.1.21]
  TGFBRAP1 (102569779): transforming growth factor beta receptor associated protein 1 [K20177]
  VPS8 (102558333): VPS8, CORVET complex subunit [K20178]
  VPS11 (102570169): VPS11, CORVET/HOPS core subunit [K20179]
  VPS16 (102566399): VPS16, CORVET/HOPS core subunit [K20180]
  VPS18 (102573897): VPS18, CORVET/HOPS core subunit [K20181]
  VPS33A (102573152): VPS33A, CORVET/HOPS core subunit [K20182]
  VPS39 (102559597): VPS39, HOPS complex subunit [K20183]
  VPS41 (102561939): VPS41, HOPS complex subunit [K20184]
  GULP1 (102572520): GULP, engulfment adaptor PTB domain containing 1 [K23285]
  SLC66A1 (102558695): solute carrier family 66 (lysosomal lysine-arginine transporter), member 1 [K23678]
  SLC66A1L (102574644): solute carrier family 66 (lysosomal lysine-arginine transporter), member 1 [K23678]
  MEGF10 (102565477): multiple EGF like domains 10 [K24068]
  MEGF11 (102569475): multiple EGF like domains 11 [K24068]
  SCARF1 (106739564): scavenger receptor class F member 1-like [K24318]
  XKR7 (102562143): XK-related protein 4/6/7 [K26811]
  XKR6 (102564588): XK-related protein 4/6/7 [K26811]
  XKR4 (102567344): XK-related protein 4/6/7 [K26811]
  XKR9 (102576162): XK-related protein 9 [K26814]
  ATP11B (102562158): phospholipid-transporting ATPase [K26934; EC 7.6.2.1]
  ATP11A (102576583): phospholipid-transporting ATPase [K26934; EC 7.6.2.1]
  ATP11C (106737006): phospholipid-transporting ATPase [K26934; EC 7.6.2.1]
  CDC50B (102557836): cell cycle control protein 50 [K26935]
  CDC50A (102577208): cell cycle control protein 50 [K26935]
  109280405: cell cycle control protein 50 [K26935]
  TIMD4 (102573849): T-cell immunoglobulin and mucin domain-containing protein 4 [K26936]
